Nitrogen metabolism in Fervidobacterium gondwanense DSM 13020
Subsystem of EMBL GEMs Fervidobacterium gondwanense DSM 13020, a genome-scale metabolic model of Fervidobacterium gondwanense DSM 13020. It holds 3 reactions and 3 genes.
The model file names no subsystems; reactions are grouped by the subsystem or pathway that their identifiers have in BiGG, VMH, KEGG or MetaCyc, so a group may be only a fragment of its pathway.

1. Carbamate kinase, EC 2.7.2.2
   ATP + CO2 + Ammonium <-> ADP + Carbamoyl phosphate + 2 H+  (cytosol)
   Genes: arcC [WP_072757433_1]

2. GLYCL 2, EC 2.1.2.10
   CO2 + 5,10-Methylenetetrahydrofolate + Nicotinamide adenine dinucleotide - reduced + Ammonium -> Glycine + Nicotinamide adenine dinucleotide + 5,6,7,8-Tetrahydrofolate  (cytosol)
   Genes: WP_072759165.1

3. Nitrous oxide reductase (nadh), EC 1.7.99.6
   H+ + Nitrous oxide + Nicotinamide adenine dinucleotide - reduced -> H2O + Nicotinamide adenine dinucleotide + Nitrogen  (cytosol)
   Genes: WP_072759449.1

Genes: arcC, WP_072759165.1, WP_072759449.1